Pathway: Bacterial secretion system - Aureimonas sp. SA4125
KEGG pathway auz03070
Organism: Aureimonas sp. SA4125 (Prokaryotes > Bacteria > Alphaproteobacteria > Aureimonas)
Genes are placed on KEGG's reference pathway by orthology. The organism may not use every step.
Class: Environmental Information Processing > Membrane transport

Genes
Sa4125_18770: transporter [K12340]
secD2 (Sa4125_08200): protein translocase subunit SecDF [K12257]
secE (Sa4125_23570): protein translocase subunit SecE [K03073]
secY (Sa4125_23240): protein translocase subunit SecY [K03076]
Sa4125_18970: preprotein translocase subunit YajC [K03210]
yidC (Sa4125_02900): membrane protein insertase YidC [K03217]
secA (Sa4125_36530): protein translocase subunit SecA [K03070; EC 7.4.2.8]
ftsY (Sa4125_41940): signal recognition particle receptor FtsY [K03110]
secB (Sa4125_43930): protein-export protein SecB [K03071]
ffh (Sa4125_41880): signal recognition particle protein [K03106; EC 3.6.5.4]
tatA (Sa4125_18890): Sec-independent protein translocase protein TatA [K03116]
Sa4125_18900: hypothetical protein [K03117]
tatC (Sa4125_18910): Sec-independent protein translocase protein TatC [K03118]
traG (Sa4125_47290): putative conjugal transfer protein TraG [K03205; EC 7.4.2.8]
